MapMan bin: RNA biosynthesis > RNA polymerase III-dependent transcription > TFIIIb transcription factor complex
Species: Ananas comosus
Database: MapMan bin assignment (PLAZA 5.0)
Identifier: 15.4.3
Parent bin: RNA biosynthesis > RNA polymerase III-dependent transcription
Child terms with annotated genes: RNA biosynthesis > RNA polymerase III-dependent transcription > TFIIIb transcription factor complex > component BRF1 (1); RNA biosynthesis > RNA polymerase III-dependent transcription > TFIIIb transcription factor complex > component BDP1 (1)

RNA biosynthesis > RNA polymerase III-dependent transcription > TFIIIb transcription factor complex > component BRF1 (1):
- Aco013548

RNA biosynthesis > RNA polymerase III-dependent transcription > TFIIIb transcription factor complex > component BDP1 (1):
Aco020568
